Cell cycle organisation > mitosis and meiosis > sister chromatid separation > cohesin regulator complex > component SMC3/TTN7
Panicum hallii, MapMan bin assignment (PLAZA 5.0)

Identifier: 13.3.4.1.2
Parent bin: Cell cycle organisation > mitosis and meiosis > sister chromatid separation > cohesin regulator complex

Genes assigned to this bin (1):
- Pahal.3G138700
